One subsystem of EMBL GEMs Thermoanaerobacterium thermosaccharolyticum DSM 571, a genome-scale metabolic model of Thermoanaerobacterium thermosaccharolyticum DSM 571: 3 reactions and 2 genes.
The model file names no subsystems; reactions are grouped by the subsystem or pathway that their identifiers have in BiGG, VMH, KEGG or MetaCyc, so a group may be only a fragment of its pathway.

reaction | equation | compartment | EC | gene rule | PMID
FMN reductase  NADPH dependent | FMN + H+ + NADPH → NADP+ + Flavin mononucleotide reduced | cytosol | - | TTHE_RS04165 | -
Menauinol oxidase  72 protons | 4 H+ [cytosol] + 0.5 O2 [cytosol] + Menaquinol 7 [cytosol] → H2O [cytosol] + 4 H+ [extracellular space] + Menaquinone 7 [cytosol] | several | - | - | -
NADH dehydrogenase  Menaquinone 7  no proton | H+ + NADH + Menaquinone 7 → NAD+ + Menaquinol 7 | cytosol | - | TTHE_RS05295 | -

Genes: TTHE_RS04165, TTHE_RS05295

Subsystem: Membrane bioenergetics